One subsystem of 16bestgem Scytosiphon promiscuus MALE, a genome-scale metabolic model of Scytosiphon promiscuus: 4 reactions and 8 genes.

reaction | equation | compartment | EC | gene rule | PMID
Carbamoyl-phosphate:L-ornithine carbamoyltransferase | L-ornithine + carbamoyl phosphate <=> H+ + L-citrulline + phosphate | cytosol | - | (S_promiscuus_M_contig23_6802_1) or (S_promiscuus_M_contig26_7739_1) | -
Ornithine--oxo-glutarate aminotransferase | L-ornithine + 2-oxoglutarate <=> L-glutamate + L-glutamate-5-semialdehyde | cytosol | - | (S_promiscuus_M_contig19_4344_1) or (S_promiscuus_M_contig4_12027_1) | -
L-glutamate 5-semialdehyde dehydratase (spontaneous) | H+ + H2O + (S)-1-pyrroline-5-carboxylate <=> L-glutamate-5-semialdehyde | cytosol | - | - | -
L-Proline:NAD+ 5-oxidoreductase | (S)-1-pyrroline-5-carboxylate + NAD(P)H + 2 H+ => L-proline + NAD(P)+ | cytosol | - | (S_promiscuus_M_contig9_18924_1) or (S_promiscuus_M_contig26_7665_1) or (S_promiscuus_M_contig49_14190_1) or (S_promiscuus_M_contig26_7665_1 and S_promiscuus_M_contig49_14190_1) or (S_promiscuus_M_contig9_18925_1) | -

Genes: S_promiscuus_M_contig23_6802_1, S_promiscuus_M_contig26_7739_1, S_promiscuus_M_contig19_4344_1, S_promiscuus_M_contig4_12027_1, S_promiscuus_M_contig9_18924_1, S_promiscuus_M_contig26_7665_1, S_promiscuus_M_contig49_14190_1, S_promiscuus_M_contig9_18925_1

Subsystem: PWY-8187